Organism: Niabella drilacis. Proteins placed by automatic annotation (unreviewed entries).

Other members. Genes: efp (SAMN04487894_11773, A0A1G6Z8I0)

Pathway: polypeptide chain elongation (protein biosynthesis) in Niabella drilacis.
